# Cell cycle organisation > cytokinesis > phragmoplast disassembly > NACK-PQR signalling pathway > MAPK-kinase (NQK/ANQ)

Organism: Setaria italica
Source: MapMan bin assignment (PLAZA 5.0)

Genes assigned to this bin (3):
- Seita.5G301500
- Seita.3G062300
- Seita.4G036300

Identifier: 13.4.4.1.3
Parent bin: Cell cycle organisation > cytokinesis > phragmoplast disassembly > NACK-PQR signalling pathway
